A KEGG organism pathway
Organism: Bartonella australis (Prokaryotes > Bacteria > Alphaproteobacteria > Bartonella)
Projected from a reference pathway through KEGG orthologs, so not all of it need apply to this organism.

Genes:
* ddl (BAnh1_08370): D-alanine-D-alanine ligase [K01921; EC 6.3.2.4]
* alr (BAnh1_10070): alanine racemase [K01775; EC 5.1.1.1]
* murF (BAnh1_08440): UDP-N-acetylmuramoylalanyl-D-glutamyl-2,6-diamin opimelate--D-alanyl-D-alanine ligase [K01929; EC 6.3.2.10]
* mraY (BAnh1_08430): phospho-N-acetylmuramoyl-pentapeptide-transferase [K01000; EC 2.7.8.13]
* murG (BAnh1_08400): N-acetylglucosaminyl transferase [K02563; EC 2.4.1.227]

Name of this pathway: Vancomycin resistance - Bartonella australis
KEGG pathway baus01502
Class: Human Diseases > Drug resistance: antimicrobial
